# Terpenoid backbone biosynthesis - Streptomyces cinnabarinus
KEGG pathway scir00900
Organism: Streptomyces cinnabarinus (Prokaryotes > Bacteria > Actinomycetota > Streptomyces)
Genes are placed on KEGG's reference pathway by orthology. The organism may not use every step.
Class: Metabolism > Metabolism of terpenoids and polyketides

Terpenoids, also known as isoprenoids, are a large class of natural products consisting of isoprene (C5) units. There are two biosynthetic pathways, the mevalonate pathway and the non-mevalonate pathway or the MEP/DOXP pathway, for the terpenoid building blocks: isopentenyl diphosphate (IPP) and dimethylallyl diphosphate (DMAPP). The action of prenyltransferases then generates higher-order building blocks: geranyl diphosphate (GPP), farsenyl diphosphate (FPP), and geranylgeranyl diphosphate (GGPP), which are the precursors of monoterpenoids (C10), sesquiterpenoids (C15), and diterpenoids (C20), respectively. Condensation of these building blocks gives rise to the precursors of sterols (C30) and carotenoids (C40). The MEP/DOXP pathway is absent in higher animals and fungi, but in green plants the MEP/DOXP and mevalonate pathways co-exist in separate cellular compartments. The MEP/DOXP pathway, operating in the plastids, is responsible for the formation of essential oil monoterpenes and linalyl acetate, some sesquiterpenes, diterpenes, and carotenoids and phytol. The mevalonate pathway, operating in the cytosol, gives rise to triterpenes, sterols, and most sesquiterpenes.

[C5 isoprenoid biosynthesis, non-mevalonate pathway (module M00096, complete in this genome)]
1) D-Glyceraldehyde 3-phosphate + Pyruvate <=> 1-Deoxy-D-xylulose 5-phosphate. Pyruvate + D-Glyceraldehyde 3-phosphate <=> 1-Deoxy-D-xylulose 5-phosphate + CO2 (R05636, EC 2.2.1.7). Catalysed by 1-deoxy-D-xylulose-5-phosphate synthase: dxs (STRCI_006181), dxs (STRCI_006890).
2) 1-Deoxy-D-xylulose 5-phosphate => 2-C-Methyl-D-erythritol 4-phosphate. 2-C-Methyl-D-erythritol 4-phosphate + NADP+ <=> 1-Deoxy-D-xylulose 5-phosphate + NADPH + H+ (R05688, EC 1.1.1.267). Catalysed by 1-deoxy-D-xylulose-5-phosphate reductoisomerase: dxr (STRCI_005894).
3) 2-C-Methyl-D-erythritol 4-phosphate => 4-(Cytidine 5'-diphospho)-2-C-methyl-D-erythritol. 2-C-Methyl-D-erythritol 4-phosphate + CTP <=> 4-(Cytidine 5'-diphospho)-2-C-methyl-D-erythritol + Diphosphate (R05633, EC 2.7.7.60). Catalysed by 2-C-methyl-D-erythritol 4-phosphate cytidylyltransferase: ispD (STRCI_003808).
4) 4-(Cytidine 5'-diphospho)-2-C-methyl-D-erythritol => 2-Phospho-4-(cytidine 5'-diphospho)-2-C-methyl-D-erythritol. 4-(Cytidine 5'-diphospho)-2-C-methyl-D-erythritol + ATP <=> 2-Phospho-4-(cytidine 5'-diphospho)-2-C-methyl-D-erythritol + ADP (R05634, EC 2.7.1.148). Catalysed by 4-diphosphocytidyl-2-C-methyl-D-erythritol kinase: STRCI_003516.
5) 2-Phospho-4-(cytidine 5'-diphospho)-2-C-methyl-D-erythritol => 2-C-Methyl-D-erythritol 2,4-cyclodiphosphate. 2-Phospho-4-(cytidine 5'-diphospho)-2-C-methyl-D-erythritol <=> 2-C-Methyl-D-erythritol 2,4-cyclodiphosphate + CMP (R05637, EC 4.6.1.12). Catalysed by 2-C-methyl-D-erythritol 2,4-cyclodiphosphate synthase: ispF (STRCI_003807).
6) 2-C-Methyl-D-erythritol 2,4-cyclodiphosphate => 1-Hydroxy-2-methyl-2-butenyl 4-diphosphate. 2-C-Methyl-D-erythritol 2,4-cyclodiphosphate + 2 Reduced ferredoxin <=> 1-Hydroxy-2-methyl-2-butenyl 4-diphosphate + H2O + 2 Oxidized ferredoxin (R08689, EC 1.17.7.1). Catalysed by (E)-4-hydroxy-3-methylbut-2-enyl-diphosphate synthase: ispG (STRCI_005896), ispG (STRCI_006889). Alternatively: 1-Hydroxy-2-methyl-2-butenyl 4-diphosphate + H2O + Oxidized flavodoxin <=> 2-C-Methyl-D-erythritol 2,4-cyclodiphosphate + Reduced flavodoxin (R10859, EC 1.17.7.3). Catalysed by (E)-4-hydroxy-3-methylbut-2-enyl-diphosphate synthase: ispG.
7) 1-Hydroxy-2-methyl-2-butenyl 4-diphosphate => Isopentenyl diphosphate. 1-Hydroxy-2-methyl-2-butenyl 4-diphosphate + 2 Reduced ferredoxin + 2 H+ <=> Isopentenyl diphosphate + 2 Oxidized ferredoxin + H2O (R05884, EC 1.17.7.4). Catalysed by 4-hydroxy-3-methylbut-2-en-1-yl diphosphate reductase: STRCI_005254.
8) Isopentenyl diphosphate <=> Dimethylallyl diphosphate (R01123, EC 5.3.3.2). Catalysed by isopentenyl-diphosphate Delta-isomerase: idi (STRCI_006871).

[C10-C20 isoprenoid biosynthesis, bacteria (module M00364, complete in this genome)]
1) Dimethylallyl diphosphate + Isopentenyl diphosphate => Geranyl diphosphate. Dimethylallyl diphosphate + Isopentenyl diphosphate <=> Diphosphate + Geranyl diphosphate (R01658, EC 2.5.1.1). Catalysed by geranylgeranyl diphosphate synthase, type I: STRCI_005443, STRCI_006885, STRCI_000407.
2) Geranyl diphosphate + Isopentenyl diphosphate => trans,trans-Farnesyl diphosphate. Geranyl diphosphate + Isopentenyl diphosphate <=> Diphosphate + trans,trans-Farnesyl diphosphate (R02003, EC 2.5.1.10). Catalysed by geranylgeranyl diphosphate synthase, type I: STRCI_005443, STRCI_006885, STRCI_000407.
3) trans,trans-Farnesyl diphosphate + Isopentenyl diphosphate => Geranylgeranyl diphosphate. trans,trans-Farnesyl diphosphate + Isopentenyl diphosphate <=> Diphosphate + Geranylgeranyl diphosphate (R02061, EC 2.5.1.29). Catalysed by geranylgeranyl diphosphate synthase, type I: STRCI_005443, STRCI_006885, STRCI_000407.

[Further reactions]
Acetyl-CoA <=> Acetoacetyl-CoA. 2 Acetyl-CoA <=> CoA + Acetoacetyl-CoA (R00238, EC 2.3.1.16, 2.3.1.9). Catalysed by acetyl-CoA C-acetyltransferase: STRCI_000062, STRCI_000486, STRCI_002217, STRCI_002574, STRCI_003443, STRCI_005555, STRCI_006844, STRCI_007121, STRCI_008215.
trans-Anhydromevalonate 5-phosphate => Isopentenyl phosphate. trans-Anhydromevalonate 5-phosphate <=> Isopentenyl phosphate + CO2 (R12895, EC 4.1.1.126). Catalysed by flavin prenyltransferase: STRCI_004685.
Geranyl diphosphate + Isopentenyl diphosphate => 2-cis,6-trans-Farnesyl diphosphate. Geranyl diphosphate + Isopentenyl diphosphate <=> 2-cis,6-trans-Farnesyl diphosphate + Diphosphate (R08528, EC 2.5.1.68). Catalysed by short-chain Z-isoprenyl diphosphate synthase: STRCI_000701, STRCI_005224.
1-Hydroxy-2-methyl-2-butenyl 4-diphosphate => Dimethylallyl diphosphate. Dimethylallyl diphosphate + 2 Oxidized ferredoxin + H2O <=> 1-Hydroxy-2-methyl-2-butenyl 4-diphosphate + 2 Reduced ferredoxin + 2 H+ (R08210, EC 1.17.7.4). Catalysed by 4-hydroxy-3-methylbut-2-en-1-yl diphosphate reductase: STRCI_005254.
trans,trans-Farnesyl diphosphate => di-trans,poly-cis-Undecaprenyl diphosphate. trans,trans-Farnesyl diphosphate + 8 Isopentenyl diphosphate <=> di-trans,poly-cis-Undecaprenyl diphosphate + 8 Diphosphate (R06447, EC 2.5.1.31). Catalysed by undecaprenyl diphosphate synthase: STRCI_002779.

[Compounds on the reference map, across all species]
Pyruvate; Acetyl-CoA; D-Glyceraldehyde 3-phosphate; Isopentenyl diphosphate; Dimethylallyl diphosphate; Acetoacetyl-CoA; Geranyl diphosphate; Geranylgeranyl diphosphate; (S)-3-Hydroxy-3-methylglutaryl-CoA; (R)-Mevalonate; trans,trans-Farnesyl diphosphate; (R)-5-Phosphomevalonate; (2E,6E)-Farnesol; (R)-5-Diphosphomevalonate; all-trans-Hexaprenyl diphosphate; cis-1,4-Polyisoprene; 2-trans,6-trans-Farnesal; all-trans-Nonaprenyl diphosphate; all-trans-Octaprenyl diphosphate; all-trans-Heptaprenyl diphosphate; Protein C-terminal S-farnesyl-L-cysteine; di-trans,poly-cis-Undecaprenyl diphosphate; Protein C-terminal S-farnesyl-L-cysteine methyl ester; Phytyl diphosphate; ditrans,polycis-Polyprenyl diphosphate; Polyprenol; 2-C-Methyl-D-erythritol 4-phosphate; 4-(Cytidine 5'-diphospho)-2-C-methyl-D-erythritol; 2-Phospho-4-(cytidine 5'-diphospho)-2-C-methyl-D-erythritol; 1-Deoxy-D-xylulose 5-phosphate; 2-C-Methyl-D-erythritol 2,4-cyclodiphosphate; 1-Hydroxy-2-methyl-2-butenyl 4-diphosphate; Isoprene; 2-cis,6-trans-Farnesyl diphosphate; all-trans-Decaprenyl diphosphate; trans,octacis-Decaprenyl diphosphate; Farnesylcysteine; 2-cis,6-cis-Farnesyl diphosphate; tritrans,heptacis-Undecaprenyl diphosphate; trans,polycis-Polyprenyl diphosphate; S-Farnesyl protein; trans,trans-Farnesyl phosphate; Isopentenyl phosphate; (R)-Mevalonate 3-phosphate; (R)-Mevalonate 3,5-bisphosphate; trans-Anhydromevalonate 5-phosphate

[Modules complete in this genome]
C10-C20 isoprenoid biosynthesis, bacteria (M00364)
C10-C20 isoprenoid biosynthesis, archaea (M00365)
C5 isoprenoid biosynthesis, non-mevalonate pathway (M00096)

[Related pathways]
Glycolysis / Gluconeogenesis; Ubiquinone and other terpenoid-quinone biosynthesis; Cysteine and methionine metabolism; Carotenoid biosynthesis; Sesquiterpenoid and triterpenoid biosynthesis
